Organism: Algibacter lectus. Proteins placed by automatic annotation (unreviewed entries).

Member: beta-ketoacyl-[acyl-carrier-protein] synthase III (EC 2.3.1.180). Genes: fabH (DFQ06_2080, A0A090V737), fabH (DFQ06_0067, A0A090VMJ3)
  malonyl-[ACP] + acetyl-CoA + H(+) = 3-oxobutanoyl-[ACP] + CO2 + CoA [RHEA:12080]
Member: 3-oxoacyl-[acyl-carrier-protein] reductase (EC 1.1.1.100). Genes: DFQ06_0588 (A0A090WQK9)
  a (3R)-hydroxyacyl-[ACP] + NADP(+) = a 3-oxoacyl-[ACP] + NADPH + H(+) [RHEA:17397]
Member: beta-ketoacyl-[acyl-carrier-protein] synthase I (EC 2.3.1.41); beta-ketoacyl-[acyl-carrier-protein] synthase II (EC 2.3.1.179). Genes: DFQ06_2370 (A0A090W3T5)
  a fatty acyl-[ACP] + malonyl-[ACP] + H(+) = a 3-oxoacyl-[ACP] + holo-[ACP] + CO2 [RHEA:22836]
  (9Z)-hexadecenoyl-[ACP] + malonyl-[ACP] + H(+) = 3-oxo-(11Z)-octadecenoyl-[ACP] + holo-[ACP] + CO2 [RHEA:55040]
Other members. Genes: DFQ06_2081 (A0A090WMY6), acpP (DFQ06_2369, A0A090X6F1)

Pathway: fatty acid biosynthesis (lipid metabolism) in Algibacter lectus.
